# Other types of O-glycan biosynthesis - Streptomyces profundus
KEGG pathway sprf00514
Organism: Streptomyces profundus (Prokaryotes > Bacteria > Actinomycetota > Streptomyces)
Projected from a reference pathway through KEGG orthologs, so not all of it need apply to this organism.
Class: Metabolism > Glycan biosynthesis and metabolism

Reactions:
- Dolichyl phosphate D-mannose + [Protein]-L-serine <=> Dolichyl phosphate + G13027 (R07620, EC 2.4.1.109). Catalysed by dolichyl-phosphate-mannose-protein mannosyltransferase: K4G22_18315.
